Histidine biosynthesis in Neokomagataea tanensis AH13 NBRC 106556

Genome GCF_006542335.1 (Alphaproteobacteria); 10 of 11 orthologous groups present.

- PrsA, Phosphoribosylpyrophosphate synthetase (COG0462; EC 2.7.6.1): D5366_RS09525 (WP_141493323.1, 310 aa)
  D-ribose 5-phosphate + ATP = 5-phospho-alpha-D-ribose 1-diphosphate + AMP + H(+)
- HisG, ATP phosphoribosyltransferase (COG0040; EC 2.4.2.17): D5366_RS04320 (WP_141492441.1, 221 aa)
  1-(5-phospho-beta-D-ribosyl)-ATP + diphosphate = 5-phospho-alpha-D-ribose 1-diphosphate + ATP
- HisI2, Phosphoribosyl-ATP pyrophosphohydrolase (COG0140; EC 3.6.1.31): D5366_RS02685 (WP_141492192.1, 100 aa), D5366_RS10220 (WP_141493541.1, 123 aa)
  1-(5-phospho-beta-D-ribosyl)-ATP + H2O = 1-(5-phospho-beta-D-ribosyl)-5'-AMP + diphosphate + H(+)
- HisI1, Phosphoribosyl-AMP cyclohydrolase (COG0139; EC 3.5.4.19): D5366_RS02245 (WP_141492115.1, 138 aa)
  1-(5-phospho-beta-D-ribosyl)-5'-AMP + H2O = 1-(5-phospho-beta-D-ribosyl)-5-[(5-phospho-beta-D-ribosylamino)methylideneamino]imidazole-4-carboxamide
- HisA, Phosphoribosylformimino-5-aminoimidazole carboxamide ribonucleotide (ProFAR) isomerase (COG0106; EC 5.3.1.16): D5366_RS10210 (WP_141493537.1, 443 aa)
  1-(5-phospho-beta-D-ribosyl)-5-[(5-phospho-beta-D-ribosylamino)methylideneamino]imidazole-4-carboxamide = 5-[(5-phospho-1-deoxy-D-ribulos-1-ylimino)methylamino]-1-(5-phospho-beta-D-ribosyl)imidazole-4-carboxamide
- HisF, Imidazole glycerol-phosphate, synthase subunit (COG0107; EC 4.3.2.10): D5366_RS10215 (WP_141493539.1, 253 aa)
  5-[(5-phospho-1-deoxy-D-ribulos-1-ylimino)methylamino]-1-(5-phospho-beta-D-ribosyl)imidazole-4-carboxamide + L-glutamine = D-erythro-1-(imidazol-4-yl)glycerol 3-phosphate + 5-amino-1-(5-phospho-beta-D-ribosyl)imidazole-4-carboxamide + L-glutamate + H(+)
- HisH, Imidazole glycerol-phosphate synthase, glutamine amidotransferase subunit (COG0118; EC 4.3.2.10): D5366_RS10205 (WP_141493535.1, 212 aa)
  5-[(5-phospho-1-deoxy-D-ribulos-1-ylimino)methylamino]-1-(5-phospho-beta-D-ribosyl)imidazole-4-carboxamide + L-glutamine = D-erythro-1-(imidazol-4-yl)glycerol 3-phosphate + 5-amino-1-(5-phospho-beta-D-ribosyl)imidazole-4-carboxamide + L-glutamate + H(+)
- HisB2, Imidazole glycerol-phosphate dehydratase (COG0131; EC 4.2.1.19): D5366_RS10195 (WP_141493531.1, 198 aa)
  D-erythro-1-(imidazol-4-yl)glycerol 3-phosphate = 3-(imidazol-4-yl)-2-oxopropyl phosphate + H2O
- HisB1/GmhB, Histidinol phosphatase, HAD superfamily (COG0241; EC 3.1.3.15): D5366_RS05300 (WP_240775358.1, 143 aa)
  L-histidinol phosphate + H2O = L-histidinol + phosphate
- HisD, Histidinol dehydrogenase (COG0141; EC 1.1.1.23): D5366_RS04315 (WP_141492440.1, 431 aa)
  L-histidinol + 2 NAD(+) + H2O = L-histidine + 2 NADH + 3 H(+)
Not found in this genome: HIS2 (COG1387)
